triterpenoid biosynthesis (PW126958)

Organism: Camellia nitidissima
Category: Metabolic

Reactions among these elements
1. (S)-2,3-Epoxysqualene => β-Amyrin; catalyst: beta-Amyrin synthase
2. (S)-2,3-Epoxysqualene => α-Amyrin; catalyst: Alpha-amyrin synthase
3. (S)-2,3-Epoxysqualene => Lupeol; catalyst: Lupeol synthase
4. 2 Farnesyl pyrophosphate + NADPH => Squalene + NADP + 2 Pyrophosphate; catalyst: Squalene synthase, squalene synthase
5. 2 Farnesyl pyrophosphate => Pyrophosphate + Presqualene diphosphate; catalyst: squalene synthase
6. Presqualene diphosphate => Squalene + 2 Phosphate; catalyst: Squalene synthase
7. Presqualene diphosphate + NADPH + Hydrogen Ion => Pyrophosphate + Squalene + NADP; catalyst: squalene synthase

Compounds and other labels in the diagram
(S)-2,3-Epoxysqualene; [Oxidized NADPH---hemoprotein reductase]; [Reduced NADPH---hemoprotein reductase]; FAD; Farnesyl pyrophosphate; Hydrogen Ion; Lupeol; NADP; NADPH; Oxygen; Presqualene diphosphate; Pyrophosphate; Squalene; Water; α-Amyrin; β-Amyrin

References
PMID 28936220